Organism: Microbacterium rhizomatis. Proteins placed by automatic annotation (unreviewed entries).

Member: D-alanine--D-alanine ligase (EC 6.3.2.4). Genes: ddl (F6B43_03925, A0A5J5J6P4)
  2 D-alanine + ATP = D-alanyl-D-alanine + ADP + phosphate + H(+) [RHEA:11224]
Member: UDP-N-acetylmuramate dehydrogenase (EC 1.3.1.98). Genes: murB (F6B43_09555, A0A5J5IZD1)
  UDP-N-acetyl-alpha-D-muramate + NADP(+) = UDP-N-acetyl-3-O-(1-carboxyvinyl)-alpha-D-glucosamine + NADPH + H(+) [RHEA:12248]
Member: glutamate racemase (EC 5.1.1.3). Genes: murI (F6B43_00935, A0A5J5J293)
  L-glutamate = D-glutamate [RHEA:12813]
Member: UDP-N-acetylmuramoyl-L-alanine--D-glutamate ligase (EC 6.3.2.9). Genes: murD (F6B43_04650, A0A5J5J3V8)
  UDP-N-acetyl-alpha-D-muramoyl-L-alanine + D-glutamate + ATP = UDP-N-acetyl-alpha-D-muramoyl-L-alanyl-D-glutamate + ADP + phosphate + H(+) [RHEA:16429]
Member: UDP-N-acetylglucosamine 1-carboxyvinyltransferase (EC 2.5.1.7). Genes: murA (F6B43_03940, A0A5J5J3J5)
  phosphoenolpyruvate + UDP-N-acetyl-alpha-D-glucosamine = UDP-N-acetyl-3-O-(1-carboxyvinyl)-alpha-D-glucosamine + phosphate [RHEA:18681]
Member: UDP-N-acetylmuramate--L-alanine ligase (EC 6.3.2.8). Genes: murC (F6B43_04635, A0A5J5J715)
  UDP-N-acetyl-alpha-D-muramate + L-alanine + ATP = UDP-N-acetyl-alpha-D-muramoyl-L-alanine + ADP + phosphate + H(+) [RHEA:23372]
Member: UDP-N-acetylmuramoyl-tripeptide--D-alanyl-D-alanine ligase (EC 6.3.2.10). Genes: murF (F6B43_04660, A0A5J5J673)
  D-alanyl-D-alanine + UDP-N-acetyl-alpha-D-muramoyl-L-alanyl-gamma-D-glutamyl-meso-2,6-diaminopimelate + ATP = UDP-N-acetyl-alpha-D-muramoyl-L-alanyl-gamma-D-glutamyl-meso-2,6-diaminopimeloyl-D-alanyl-D-alanine + ADP + phosphate + H(+) [RHEA:28374]
Member: phospho-N-acetylmuramoyl-pentapeptide-transferase (EC 2.7.8.13). Genes: mraY (F6B43_04655, A0A5J5J7Y2)
  UDP-N-acetyl-alpha-D-muramoyl-L-alanyl-gamma-D-glutamyl-meso-2,6-diaminopimeloyl-D-alanyl-D-alanine + di-trans,octa-cis-undecaprenyl phosphate = di-trans,octa-cis-undecaprenyl diphospho-N-acetyl-alpha-D-muramoyl-L-alanyl-D-glutamyl-meso-2,6-diaminopimeloyl-D-alanyl-D-alanine + UMP [RHEA:28386]
Member: undecaprenyldiphospho-muramoylpentapeptide beta-N-acetylglucosaminyltransferase (EC 2.4.1.227). Genes: murG (F6B43_04640, A0A5J5J7G0)
  di-trans,octa-cis-undecaprenyl diphospho-N-acetyl-alpha-D-muramoyl-L-alanyl-D-glutamyl-meso-2,6-diaminopimeloyl-D-alanyl-D-alanine + UDP-N-acetyl-alpha-D-glucosamine = di-trans,octa-cis-undecaprenyl diphospho-[N-acetyl-alpha-D-glucosaminyl-(1->4)]-N-acetyl-alpha-D-muramoyl-L-alanyl-D-glutamyl-meso-2,6-diaminopimeloyl-D-alanyl-D-alanine + UDP + H(+) [RHEA:31227]
Other members. Genes: murE (F6B43_05690, A0A5J5J4Z5), F6B43_07075 (A0A5J5J5P6), F6B43_04840 (A0A5J5JA44)

Pathway: peptidoglycan biosynthesis (cell wall biogenesis) in Microbacterium rhizomatis.
